Organism: Ananas comosus
Source: MapMan bin assignment (PLAZA 5.0)

Genes assigned to this bin (4):
Aco006674 Aco007293 Aco015077 Aco027227

MapMan bin: Vesicle trafficking > exocytic trafficking > exocytosis regulation > Exocyst-associated SCD complex > component SCD2
Identifier: 22.5.2.1.2
Parent bin: Vesicle trafficking > exocytic trafficking > exocytosis regulation > Exocyst-associated SCD complex
